A KEGG organism pathway
Organism: Enterococcus cecorum (Prokaryotes > Bacteria > Bacilli > Enterococcus)
The steps and any description are KEGG's general ones. This genome's genes are matched to them by orthology.

Interactions and regulation (reference wiring, genes placed by orthology):
Key: -> activation, -| inhibition, => induced expression, =| repressed expression, --- binding, -+- dissociation, ..> indirect effect, -/- lost interaction, ... state change.
fsrA => fsrA
Oxygen -> srrB
srrB -> arlR_1 (phosphorylation)
luxS is linked to R-THMF (relation type not given)

Genes:
luxS (NCTC12421_01716): LuxS protein involved in autoinducer AI2 synthesis [K07173; EC 4.4.1.21]
trpE (NCTC12421_01970): anthranilate synthase component I [K01657; EC 4.1.3.27]
carA_2 (NCTC12421_01971): carbamoyl-phosphate synthase small subunit [K01658; EC 4.1.3.27]
aroF_1 (NCTC12421_00486): Phospho-2-dehydro-3-deoxyheptonate aldolase, Tyr-sensitive [K01626; EC 2.5.1.54]
NCTC12421_02485: extracellular solute-binding protein family 1 [K02055]
NCTC12421_02482: ABC transporter, permease protein [K02053]
NCTC12421_02483: ABC transporter, permease protein [K02054]
potA_3 (NCTC12421_02481): ABC transport system ATP-binding protein [K02052]
braC (NCTC12421_00839): Leucine-, isoleucine-, valine-, threonine-, and alanine-binding protein precursor [K01999]
livH_1 (NCTC12421_00840): LIV-I protein H [K01997]
livH_2 (NCTC12421_00841): LIV-I protein H [K01998]
lptB_1 (NCTC12421_00842): ABC transporter ATP-binding protein [K01995]
livF (NCTC12421_00843): ABC-type transporter ATP-binding protein EcsA [K01996]
NCTC12421_01262: Uncharacterized protein conserved in bacteria [K09936]
fsrA (NCTC12421_00540): FsrA response regulator [K07707]
srrB (NCTC12421_00478): histidine kinase [K14982; EC 2.7.13.3]
arlR_1 (NCTC12421_00479): response regulator receiver domain-containing protein [K14983]
oppA_1 (NCTC12421_00509): ABC-type oligopeptide transport system, periplasmic component [K15580]
amiA (NCTC12421_00595): ABC-type oligopeptide transport system, periplasmic component [K15580]
sarA (NCTC12421_01798): ABC-type oligopeptide transport system, periplasmic component [K15580]
oppA_3 (NCTC12421_01895): oligopeptide ABC transporter, binding protein [K15580]
oppA_4 (NCTC12421_01896): oligopeptide ABC transporter, binding protein [K15580]
nikB (NCTC12421_01797): ABC transporter permease [K15581]
oppB (NCTC12421_01893): oligopeptide ABC superfamily ATP binding cassette transporter, membrane protein [K15581]
oppC_1 (NCTC12421_01796): oligopeptide ABC transporter, permease protein OppC family protein [K15582]
oppC_2 (NCTC12421_01892): oligopeptide ABC transporter, permease protein OppC family protein [K15582]
gsiA_2 (NCTC12421_01795): oligopeptide/dipeptide ABC transporter, ATP-binding protein domain protein [K15583]
gsiA_4 (NCTC12421_01891): oligopeptide/dipeptide ABC transporter, ATP-binding protein domain protein [K15583]
gsiA_1 (NCTC12421_01794): ATPase components of various ABC-type transport systems, contain duplicated ATPase [K10823]
gsiA_3 (NCTC12421_01890): ABC transporter ATP-binding protein [K10823]
NCTC12421_02309: transcriptional activator, Rgg/GadR/MutR family, C-domain-containing protein [K20373]
NCTC12421_02299: transcriptional activator, Rgg/GadR/MutR family, C-terminal domain [K20374]
lacD2_1 (NCTC12421_00220): tagatose 1,6-diphosphate aldolase [K01635; EC 4.1.2.40]
lacD2_2 (NCTC12421_00403): tagatose-bisphosphate aldolase 2 [K01635; EC 4.1.2.40]
misCB (NCTC12421_00923): putative OxaA-like protein [K03217]
misCA (NCTC12421_02510): pheromone cCF10 percursor/lipoprotein, 60 kDa [K03217]
NCTC12421_00457: pheromone cAD1 precursor lipoprotein [K20379]
secG (NCTC12421_00620): Preprotein translocase subunit SecE [K03073]
NCTC12421_00822: preprotein translocase subunit SecG [K03075]
secY (NCTC12421_00271): preprotein translocase, SecY subunit [K03076]
NCTC12421_00394: preprotein translocase subunit YajC [K03210]
NCTC12421_00407: preprotein translocase subunit YajC [K03210]
secA (NCTC12421_00858): Preprotein translocase subunit SecA [K03070; EC 7.4.2.8]
ftsY (NCTC12421_02151): signal recognition particle-docking protein FtsY [K03110]
ffh (NCTC12421_01681): signal recognition particle subunit FFH/SRP54 (srp54) [K03106; EC 3.6.5.4]

This pathway is Quorum sensing - Enterococcus cecorum.
KEGG pathway ecec02024
Class: Cellular Processes > Cellular community - prokaryotes
